Organism: Methanohalophilus mahii DSM 5219. Proteins placed by automatic annotation (unreviewed entries).

Member: aspartate 1-decarboxylase (EC 4.1.1.11); tyrosine decarboxylase (EC 4.1.1.25). Genes: mfnA (Mmah_2032, D5E8Z4)
  L-aspartate + H(+) = beta-alanine + CO2 [RHEA:19497]
  L-tyrosine + H(+) = tyramine + CO2 [RHEA:14345]
Member: (5-formylfuran-3-yl)methyl phosphate synthase (EC 4.2.3.153). Genes: mfnB (Mmah_1977, D5E8I4)
  2 D-glyceraldehyde 3-phosphate = 4-(hydroxymethyl)-2-furancarboxaldehyde phosphate + phosphate + 2 H2O [RHEA:43536]

Pathway: methanofuran biosynthesis (cofactor biosynthesis) in Methanohalophilus mahii DSM 5219.
